NAD(+) biosynthesis in Nitrospirillum iridis

Class: Cofactor biosynthesis. Proteins placed by automatic annotation (unreviewed entries).

Sub-pathway: iminoaspartate from L-aspartate (oxidase route)
Step 1 of 1: L-aspartate oxidase (EC 1.4.3.16). Genes: FHS74_003101 (A0A7X0EEZ1)
  L-aspartate + O2 = iminosuccinate + H2O2 [RHEA:25876]

Sub-pathway: quinolinate from L-kynurenine
Step 2 of 3: kynureninase (EC 3.7.1.3). Genes: kynU (FHS74_006036, A0A7X0EHS4)
  3-hydroxy-L-kynurenine + H2O = 3-hydroxyanthranilate + L-alanine + H(+) [RHEA:25143]
  L-kynurenine + H2O = anthranilate + L-alanine + H(+) [RHEA:16813]

Sub-pathway: quinolinate from iminoaspartate
Step 1 of 1: quinolinate synthase (EC 2.5.1.72). Genes: nadA (FHS74_003102, A0A7X0AZC2)
  iminosuccinate + dihydroxyacetone phosphate = quinolinate + phosphate + 2 H2O + H(+) [RHEA:25888]

Sub-pathway: nicotinate D-ribonucleotide from quinolinate
Step 1 of 1: nicotinate-nucleotide diphosphorylase (carboxylating) (EC 2.4.2.19). Genes: FHS74_003100 (A0A7X0EDZ3)
  nicotinate beta-D-ribonucleotide + CO2 + diphosphate = quinolinate + 5-phospho-alpha-D-ribose 1-diphosphate + 2 H(+) [RHEA:12733]

Sub-pathway: deamido-NAD(+) from nicotinate D-ribonucleotide
Step 1 of 1: nicotinate-nucleotide adenylyltransferase (EC 2.7.7.18). Genes: nadD (FHS74_005295, A0A7X0B2V0)
  nicotinate beta-D-ribonucleotide + ATP + H(+) = deamido-NAD(+) + diphosphate [RHEA:22860]

Sub-pathway: NAD(+) from deamido-NAD(+) (L-Gln route)
Step 1 of 1: NAD(+) synthase (glutamine-hydrolyzing) (EC 6.3.5.1). Genes: FHS74_001797 (A0A7X0AWY8)
  deamido-NAD(+) + L-glutamine + ATP + H2O = L-glutamate + AMP + diphosphate + NAD(+) + H(+) [RHEA:24384]
